Spermidine biosynthesis in Pedobacter kyungheensis

Class: Amine and polyamine biosynthesis. Proteins placed by automatic annotation (unreviewed entries).

Sub-pathway: spermidine from putrescine
Step 1 of 1: spermidine synthase (EC 2.5.1.16). Genes: speE (OC25_12980, A0A0C1D7V3)
  S-adenosyl 3-(methylsulfanyl)propylamine + putrescine = S-methyl-5'-thioadenosine + spermidine + H(+) [RHEA:12721]
